Organism: Lentzea jiangxiensis. Proteins placed by automatic annotation (unreviewed entries).

Sub-pathway: AMP from ADP
Step 1 of 1: adenylate kinase (EC 2.7.4.3). Genes: adk (SAMN05421507_101264, A0A1H0E774)
  AMP + ATP = 2 ADP [RHEA:12973]

Sub-pathway: AMP from adenine
Step 1 of 1: adenine phosphoribosyltransferase (EC 2.4.2.7). Genes: apt (SAMN05421507_113136, A0A1H0V3I0)
  AMP + diphosphate = 5-phospho-alpha-D-ribose 1-diphosphate + adenine [RHEA:16609]

Pathway: AMP biosynthesis via salvage pathway (purine metabolism) in Lentzea jiangxiensis.
